A KEGG organism pathway
Organism: Paramuribaculum intestinale (Prokaryotes > Bacteria > Bacteroidota > Paramuribaculum)
Genes are placed on KEGG's reference pathway by orthology. The organism may not use every step.
Only part of this genome's gene assignments is listed here.

[Reaction sequence 1]
1) D-Glucose 1-phosphate => dTDP-glucose. dTTP + D-Glucose 1-phosphate <=> Diphosphate + dTDP-glucose (R02328, EC 2.7.7.24). Catalysed by glucose-1-phosphate thymidylyltransferase: rfbA (NF347_01060).
2) dTDP-glucose => dTDP-4-oxo-6-deoxy-D-glucose. dTDP-glucose <=> dTDP-4-oxo-6-deoxy-D-glucose + H2O (R06513, EC 4.2.1.46). Catalysed by dTDP-glucose 4,6-dehydratase: NF347_01015.
3) dTDP-4-oxo-6-deoxy-D-glucose <=> dTDP-4-dehydro-beta-L-rhamnose (R06514, EC 5.1.3.13). Catalysed by dTDP-4-dehydrorhamnose 3,5-epimerase: rfbC (NF347_01055).
4) dTDP-4-dehydro-beta-L-rhamnose => dTDP-L-rhamnose. dTDP-L-rhamnose + NADP+ <=> dTDP-4-dehydro-beta-L-rhamnose + NADPH + H+ (R02777, EC 1.1.1.133). Catalysed by dTDP-4-dehydrorhamnose reductase: rfbD (NF347_01010), NF347_07660.

[Further reactions]
* D-Glucose 1-phosphate <=> D-Glucose 6-phosphate (R08639, EC 5.4.2.2). Catalysed by phosphoglucomutase: NF347_00045.
* D-Glucose 6-phosphate <=> 1D-myo-Inositol 3-phosphate (R07324, EC 5.5.1.4). Catalysed by myo-inositol-1-phosphate synthase: NF347_12305.
* 1D-myo-Inositol 3-phosphate => myo-Inositol. 1D-myo-Inositol 3-phosphate + H2O <=> myo-Inositol + Orthophosphate (R01187, EC 3.1.3.25). Catalysed by myo-inositol-1(or 4)-monophosphatase: NF347_03985, NF347_05035.
* D-Glucose => D-Glucose 6-phosphate. ATP + D-Glucose <=> ADP + D-Glucose 6-phosphate (R00299, EC 2.7.1.2). Catalysed by glucokinase: NF347_04935, NF347_11130.

Name of this pathway: Streptomycin biosynthesis - Paramuribaculum intestinale
KEGG pathway pii00521
Class: Metabolism > Biosynthesis of other secondary metabolites

[Modules complete in this genome]
* dTDP-L-Rha biosynthesis, Glc-1P => dTDP-L-Rha (M00793)
